Organism: Streptomyces gardneri. Proteins placed by automatic annotation (unreviewed entries).

Member: N-acetylmuramic acid 6-phosphate etherase (EC 4.2.1.126). Genes: murQ (SGA01_40170, A0A4Y3RL45)
  N-acetyl-D-muramate 6-phosphate + H2O = N-acetyl-D-glucosamine 6-phosphate + (R)-lactate [RHEA:26410]

Pathway: N-acetylmuramate degradation (amino-sugar metabolism) in Streptomyces gardneri.
